A KEGG organism pathway
Organism: Kineococcus radiotolerans (Prokaryotes > Bacteria > Actinomycetota > Kineococcus)
The steps and any description are KEGG's general ones. This genome's genes are matched to them by orthology.

Genes:
  Krad_0022: Peptidylprolyl isomerase [K03767; EC 5.2.1.8]

This pathway is Viral life cycle - HIV-1 - Kineococcus radiotolerans.
KEGG pathway kra03250
Class: Genetic Information Processing > Information processing in viruses
